Organism: Drosophila melanogaster

Inferred computationally, by protein orthology, from the curated human pathway; names of forms and residue numbers follow that pathway's proteins.

Steps (the source gives no order):

(1) PARVA associates with Paxillin
Inputs: Pax [plasma membrane] + parvin(1-372) [cytosol]
Outputs: PARVA:Paxillin [plasma membrane]
Where:
  PARVA:Paxillin = complex of Pax, parvin(1-372)
Evidence (PubMed): 18508764, 18940607

(2) ILK interacts with beta-1 integrin
Inputs: ILK [cytosol] + mys(21-798) [plasma membrane]
Outputs: ILK:Integrin beta-1 [plasma membrane]
Where:
  ILK:Integrin beta-1 = complex of ILK, mys(21-798)
Evidence (PubMed): 8538749

Participating genes (4): Ilk, Pax, mys, parvin

These steps make up the pathway: Localization of the PINCH-ILK-PARVIN complex to focal adhesions
Reactome R-DME-446343

Parent pathway: Cell-extracellular matrix interactions

Evidence (PubMed): 15246679, 12432066